A KEGG organism pathway
Organism: Apilactobacillus bombintestini (Prokaryotes > Bacteria > Bacilli > Apilactobacillus)
Projected from a reference pathway through KEGG orthologs, so not all of it need apply to this organism.

Reactions
* L-Alanine <=> D-Alanine (R00401, EC 5.1.1.1). Catalysed by alanine racemase: D7I45_05440.
* D-Alanine => D-Alanyl-D-alanine. ATP + 2 D-Alanine <=> ADP + Orthophosphate + D-Alanyl-D-alanine (R01150, EC 6.3.2.4). Catalysed by D-alanine-D-alanine ligase: D7I45_04565.
* L-Aspartate <=> D-Aspartate (R00491, EC 5.1.1.13). Catalysed by aspartate racemase: D7I45_04075.
* D-Glutamate => UDP-N-acetylmuramoyl-L-alanyl-D-glutamate. ATP + UDP-N-acetylmuramoyl-L-alanine + D-Glutamate <=> ADP + Orthophosphate + UDP-N-acetylmuramoyl-L-alanyl-D-glutamate (R02783, EC 6.3.2.9). Catalysed by UDP-N-acetylmuramoylalanine--D-glutamate ligase: D7I45_02585.
* L-Glutamate <=> D-Glutamate (R00260, EC 5.1.1.3). Catalysed by glutamate racemase: racE (D7I45_04325).

This pathway is D-Amino acid metabolism - Apilactobacillus bombintestini.
KEGG pathway abom00470
Class: Metabolism > Metabolism of other amino acids
